EMBL GEMs Dyadobacter tibetensis Y620 1: Central Metabolism
Organism: Dyadobacter tibetensis Y620 1
3 reactions and 6 genes.
The model file names no subsystems; reactions are grouped by the subsystem or pathway that their identifiers have in BiGG, VMH, KEGG or MetaCyc, so a group may be only a fragment of its pathway.

reaction | equation | compartment | EC | gene rule | PMID
FRD2rpp: Fumarate reductase / succinate dehydrogenase (irreversible) (periplasmic, membrane potential dissipating) | Menaquinone 8 [cytosol] + Succinate [cytosol] + 2 H+ [periplasm] => Fumarate [cytosol] + 2 H+ [cytosol] + Menaquinol 8 [cytosol] | several | - | WP_025762648.1 and WP_025762649.1 and WP_025762650.1 | -
G3PD: Glycerol-3-phosphate dehydrogenase (FAD) | FAD + Glycerol 3-phosphate => Dihydroxyacetone phosphate + FADH2 | cytosol | 1.1.99.5 | WP_025762519.1 | -
INS2D: Inositol 2-dehydrogenase | Myo-Inositol + NAD+ => H+ + NADH + 2-Inosose | cytosol | 1.1.1.18 | WP_025761638.1 or WP_025762667.1 | -